Inflammasomes

Organism: Saccharomyces cerevisiae
Source: Reactome R-SCE-622312

Inferred computationally, by protein orthology, from the curated human pathway; names of forms and residue numbers follow that pathway's proteins.

References, PMID: 19120479, 20303873, 12620239, 17186029, 17164409, 15162420, 19302049, 19120480

Part of: Nucleotide-binding domain, leucine rich repeat containing receptor (NLR) signaling pathways
Child pathways:
- The NLRP3 inflammasome

Genes (sub-pathways included) (2): HSP82, SGT1